L-alanine degradation via transaminase pathway in Armillaria solidipes

Class: Amino-acid degradation. Proteins placed by automatic annotation (unreviewed entries).

Other members. Genes: ARMSODRAFT_963427 (A0A2H3B2T6)
